L-lysine degradation via saccharopine pathway in Filimonas effusa

Class: Amino-acid degradation. Proteins placed by automatic annotation (unreviewed entries).

Sub-pathway: glutaryl-CoA from L-lysine
Step 6 of 6: dihydrolipoyllysine-residue succinyltransferase (EC 2.3.1.61). Genes: odhB (ESB13_10675, A0A4V1MAV7)
  N(6)-[(R)-dihydrolipoyl]-L-lysyl-[protein] + succinyl-CoA = N(6)-[(R)-S(8)-succinyldihydrolipoyl]-L-lysyl-[protein] + CoA [RHEA:15213]
